One subsystem of EMBL GEMs Saccharopolyspora spinosa NRRL 18395, a genome-scale metabolic model of Saccharopolyspora spinosa NRRL 18395: 20 reactions and 21 genes.
The model file names no subsystems; reactions are grouped by the subsystem or pathway that their identifiers have in BiGG, VMH, KEGG or MetaCyc, so a group may be only a fragment of its pathway.

1. Adenylosuccinate synthase, EC 6.3.4.4
   L-Aspartate + GTP + IMP -> N6-(1,2-Dicarboxyethyl)-AMP + GDP + 2 H+ + Phosphate  (cytosol)
   Genes: WP_010312766.1

2. Adenylsuccinate lyase, EC 4.3.2.2
   N6-(1,2-Dicarboxyethyl)-AMP <-> AMP + Fumarate  (cytosol)
   Genes: WP_010312726.1

3. Adenylosuccinate lyase, EC 4.3.2.2
   (S)-2-[5-Amino-1-(5-phospho-D-ribosyl)imidazole-4-carboxamido]succinate <-> 5-Amino-1-(5-Phospho-D-ribosyl)imidazole-4-carboxamide + Fumarate  (cytosol)
   Genes: WP_010312726.1

4. Phosphoribosylaminoimidazolecarboxamide formyltransferase, EC 2.1.2.3
   10-Formyltetrahydrofolate + 5-Amino-1-(5-Phospho-D-ribosyl)imidazole-4-carboxamide <-> 5-Formamido-1-(5-phospho-D-ribosyl)imidazole-4-carboxamide + 5,6,7,8-Tetrahydrofolate  (cytosol)
   Genes: WP_010316016.1

5. IMP cyclohydrolase, EC 3.5.4.10
   H2O + IMP <-> 5-Formamido-1-(5-phospho-D-ribosyl)imidazole-4-carboxamide  (cytosol)
   Genes: WP_010316016.1

6. Phosphoribosylglycinamide formyltransferase, EC 2.1.2.2
   10-Formyltetrahydrofolate + N1-(5-Phospho-D-ribosyl)glycinamide <-> N2-Formyl-N1-(5-phospho-D-ribosyl)glycinamide + H+ + 5,6,7,8-Tetrahydrofolate  (cytosol)

7. Phosphoribosylformylglycinamidine synthase, EC 6.3.5.3
   ATP + N2-Formyl-N1-(5-phospho-D-ribosyl)glycinamide + L-Glutamine + H2O -> ADP + 2-(Formamido)-N1-(5-phospho-D-ribosyl)acetamidine + L-Glutamate + H+ + Phosphate  (cytosol)
   Genes: WP_010312705.1 and WP_010312707.1

8. Phosphoribosylaminoimidazole synthase, EC 6.3.3.1
   ATP + 2-(Formamido)-N1-(5-phospho-D-ribosyl)acetamidine -> ADP + 5-amino-1-(5-phospho-D-ribosyl)imidazole + 2 H+ + Phosphate  (cytosol)
   Genes: WP_083822232.1

9. Aspartate carbamoyltransferase, EC 2.1.3.2
   L-Aspartate + Carbamoyl phosphate -> N-Carbamoyl-L-aspartate + H+ + Phosphate  (cytosol)
   Genes: WP_010311043.1

10. Dihydroorotase, EC 3.5.2.3
   (S)-Dihydroorotate + H2O <-> N-Carbamoyl-L-aspartate + H+  (cytosol)
   Genes: WP_010311040.1

11. CTP synthase (glutamine), EC 6.3.4.2
   ATP + L-Glutamine + H2O + UTP -> ADP + CTP + L-Glutamate + 2 H+ + Phosphate  (cytosol)
   Genes: WP_010697198.1

12. Dihydoorotic acid dehydrogenase (quinone8)
   (S)-Dihydroorotate + Ubiquinone-8 -> Orotate + Ubiquinol-8  (cytosol)

13. Orotate phosphoribosyltransferase, EC 2.4.2.10
   Orotidine 5'-phosphate + Diphosphate <-> Orotate + 5-Phospho-alpha-D-ribose 1-diphosphate  (cytosol)
   Genes: WP_010312788.1

14. Glutamine phosphoribosyldiphosphate amidotransferase, EC 2.4.2.14
   L-Glutamine + H2O + 5-Phospho-alpha-D-ribose 1-diphosphate -> L-Glutamate + Diphosphate + 5-Phospho-beta-D-ribosylamine  (cytosol)
   Genes: WP_029534925.1 or WP_085982157.1

15. Phosphoribosylglycinamide synthase, EC 6.3.4.13
   ATP + Glycine + 5-Phospho-beta-D-ribosylamine <-> ADP + N1-(5-Phospho-D-ribosyl)glycinamide + H+ + Phosphate  (cytosol)
   Genes: WP_010312761.1

16. IMP dehydrogenase, EC 1.1.1.205
   H2O + IMP + NAD+ -> H+ + NADH + Xanthosine 5'-phosphate  (cytosol)
   Genes: WP_010692592.1 or (WP_010316092.1 and WP_010316094.1 and WP_010694291.1)

17. GMP synthase, EC 6.3.5.2
   ATP + Ammonium + Xanthosine 5'-phosphate -> AMP + GMP + 2 H+ + Diphosphate  (cytosol)
   Genes: WP_010695388.1

18. GMP synthase, EC 6.3.5.2
   ATP + L-Glutamine + H2O + Xanthosine 5'-phosphate -> AMP + L-Glutamate + GMP + 2 H+ + Diphosphate  (cytosol)
   Genes: WP_010695388.1 or WP_029536207.1

19. Orotidine-5'-phosphate decarboxylase, EC 4.1.1.23
   H+ + Orotidine 5'-phosphate -> CO2 + UMP  (cytosol)
   Genes: WP_010311034.1

20. Phosphoribosylaminoimidazolesuccinocarboxamide synthase, EC 6.3.2.6
   5-amino-1-(5-phospho-D-ribosyl)imidazole-4-carboxylate + L-Aspartate + ATP -> (S)-2-[5-Amino-1-(5-phospho-D-ribosyl)imidazole-4-carboxamido]succinate + ADP + H+ + Phosphate  (cytosol)
   Genes: WP_010312722.1

Genes: WP_010312726.1, WP_010312766.1, WP_010316016.1, WP_010311043.1, WP_010697198.1, WP_010311040.1, WP_029534925.1, WP_085982157.1, WP_010695388.1, WP_029536207.1, WP_010692592.1, WP_010316092.1, WP_010316094.1, WP_010694291.1, WP_010311034.1, WP_010312788.1, WP_010312761.1, WP_083822232.1, WP_010312722.1, WP_010312705.1, WP_010312707.1

Subsystem: Purine and Pyrimidine Biosynthesis